A KEGG organism pathway
Organism: Mycetohabitans rhizoxinica (Prokaryotes > Bacteria > Betaproteobacteria > Mycetohabitans)
The steps and any description are KEGG's general ones. This genome's genes are matched to them by orthology.

## Reactions
- UDP-N-acetyl-alpha-D-glucosamine => UDP-N-acetyl-3-(1-carboxyvinyl)-D-glucosamine. Phosphoenolpyruvate + UDP-N-acetyl-alpha-D-glucosamine <=> UDP-N-acetyl-3-(1-carboxyvinyl)-D-glucosamine + Orthophosphate (R00660, EC 2.5.1.7). Catalysed by UDP-N-acetylglucosamine 1-carboxyvinyltransferase: RBRH_02295.
- UDP-N-acetyl-3-(1-carboxyvinyl)-D-glucosamine => UDP-N-acetylmuramate. UDP-N-acetylmuramate + NAD+ <=> UDP-N-acetyl-3-(1-carboxyvinyl)-D-glucosamine + NADH + H+ (R03191, EC 1.3.1.98). Catalysed by UDP-N-acetylmuramate dehydrogenase: RBRH_03323.
- UDP-N-acetylmuramate => UDP-N-acetylmuramoyl-L-alanine. ATP + UDP-N-acetylmuramate + L-Alanine <=> ADP + Orthophosphate + UDP-N-acetylmuramoyl-L-alanine (R03193, EC 6.3.2.8). Catalysed by UDP-N-acetylmuramate--alanine ligase: RBRH_03255.
- UDP-N-acetylmuramoyl-L-alanine => UDP-N-acetylmuramoyl-L-alanyl-D-glutamate. ATP + UDP-N-acetylmuramoyl-L-alanine + D-Glutamate <=> ADP + Orthophosphate + UDP-N-acetylmuramoyl-L-alanyl-D-glutamate (R02783, EC 6.3.2.9). Catalysed by UDP-N-acetylmuramoylalanine--D-glutamate ligase: RBRH_03258.
- UDP-N-acetylmuramoyl-L-alanyl-gamma-D-glutamyl-L-lysine + D-Alanyl-D-alanine => UDPMurNAc(oyl-L-Ala-D-gamma-Glu-L-Lys-D-Ala-D-Ala). ATP + UDP-N-acetylmuramoyl-L-alanyl-gamma-D-glutamyl-L-lysine + D-Alanyl-D-alanine <=> ADP + Orthophosphate + UDPMurNAc(oyl-L-Ala-D-gamma-Glu-L-Lys-D-Ala-D-Ala) (R04573, EC 6.3.2.10). Catalysed by UDP-N-acetylmuramoyl-tripeptide--D-alanyl-D-alanine ligase: RBRH_03260.
- UDPMurNAc(oyl-L-Ala-D-gamma-Glu-L-Lys-D-Ala-D-Ala) + di-trans,poly-cis-Undecaprenyl phosphate => MurAc(oyl-L-Ala-D-gamma-Glu-L-Lys-D-Ala-D-Ala)-diphospho-undecaprenol. UDPMurNAc(oyl-L-Ala-D-gamma-Glu-L-Lys-D-Ala-D-Ala) + di-trans,poly-cis-Undecaprenyl phosphate <=> UMP + MurAc(oyl-L-Ala-D-gamma-Glu-L-Lys-D-Ala-D-Ala)-diphospho-undecaprenol (R05629, EC 2.7.8.13). Catalysed by phospho-N-acetylmuramoyl-pentapeptide-transferase: RBRH_03259.
- MurAc(oyl-L-Ala-D-gamma-Glu-L-Lys-D-Ala-D-Ala)-diphospho-undecaprenol => Undecaprenyl-diphospho-N-acetylmuramoyl-(N-acetylglucosamine)-L-alanyl-gamma-D-glutamyl-L-lysyl-D-alanyl-D-alanine. MurAc(oyl-L-Ala-D-gamma-Glu-L-Lys-D-Ala-D-Ala)-diphospho-undecaprenol + UDP-N-acetyl-alpha-D-glucosamine <=> Undecaprenyl-diphospho-N-acetylmuramoyl-(N-acetylglucosamine)-L-alanyl-gamma-D-glutamyl-L-lysyl-D-alanyl-D-alanine + UDP (R05662, EC 2.4.1.227). Catalysed by UDP-N-acetylglucosamine--N-acetylmuramyl-(pentapeptide) pyrophosphoryl-undecaprenol N-acetylglucosamine transferase: RBRH_03256.
- UDP-N-acetylmuramoyl-L-alanyl-D-glutamate => UDP-N-acetylmuramoyl-L-alanyl-gamma-D-glutamyl-meso-2,6-diaminopimelate. ATP + UDP-N-acetylmuramoyl-L-alanyl-D-glutamate + meso-2,6-Diaminoheptanedioate <=> ADP + Orthophosphate + UDP-N-acetylmuramoyl-L-alanyl-gamma-D-glutamyl-meso-2,6-diaminopimelate (R02788, EC 6.3.2.13). Catalysed by UDP-N-acetylmuramoyl-L-alanyl-D-glutamate--2,6-diaminopimelate ligase: RBRH_03261.
- UDP-N-acetylmuramoyl-L-alanyl-gamma-D-glutamyl-meso-2,6-diaminopimelate + D-Alanyl-D-alanine => UDP-N-acetylmuramoyl-L-alanyl-D-glutamyl-6-carboxy-L-lysyl-D-alanyl-D-alanine. ATP + UDP-N-acetylmuramoyl-L-alanyl-gamma-D-glutamyl-meso-2,6-diaminopimelate + D-Alanyl-D-alanine <=> ADP + Orthophosphate + UDP-N-acetylmuramoyl-L-alanyl-D-glutamyl-6-carboxy-L-lysyl-D-alanyl-D-alanine (R04617, EC 6.3.2.10). Catalysed by UDP-N-acetylmuramoyl-tripeptide--D-alanyl-D-alanine ligase: RBRH_03260.
- UDP-N-acetylmuramoyl-L-alanyl-D-glutamyl-6-carboxy-L-lysyl-D-alanyl-D-alanine + di-trans,poly-cis-Undecaprenyl phosphate => Undecaprenyl-diphospho-N-acetylmuramoyl-L-alanyl-D-glutamyl-meso-2,6-diaminopimeloyl-D-alanyl-D-alanine. UDP-N-acetylmuramoyl-L-alanyl-D-glutamyl-6-carboxy-L-lysyl-D-alanyl-D-alanine + di-trans,poly-cis-Undecaprenyl phosphate <=> UMP + Undecaprenyl-diphospho-N-acetylmuramoyl-L-alanyl-D-glutamyl-meso-2,6-diaminopimeloyl-D-alanyl-D-alanine (R05630, EC 2.7.8.13). Catalysed by phospho-N-acetylmuramoyl-pentapeptide-transferase: RBRH_03259.
- Undecaprenyl-diphospho-N-acetylmuramoyl-L-alanyl-D-glutamyl-meso-2,6-diaminopimeloyl-D-alanyl-D-alanine => Undecaprenyl-diphospho-N-acetylmuramoyl-(N-acetylglucosamine)-L-alanyl-D-glutamyl-meso-2,6-diaminopimeloyl-D-alanyl-D-alanine. Undecaprenyl-diphospho-N-acetylmuramoyl-L-alanyl-D-glutamyl-meso-2,6-diaminopimeloyl-D-alanyl-D-alanine + UDP-N-acetyl-alpha-D-glucosamine <=> Undecaprenyl-diphospho-N-acetylmuramoyl-(N-acetylglucosamine)-L-alanyl-D-glutamyl-meso-2,6-diaminopimeloyl-D-alanyl-D-alanine + UDP (R05032, EC 2.4.1.227). Catalysed by UDP-N-acetylglucosamine--N-acetylmuramyl-(pentapeptide) pyrophosphoryl-undecaprenol N-acetylglucosamine transferase: RBRH_03256.
- UDP-N-acetyl-3-(1-carboxyvinyl)-D-glucosamine => UDP-N-acetylmuramate. UDP-N-acetylmuramate + NADP+ <=> UDP-N-acetyl-3-(1-carboxyvinyl)-D-glucosamine + NADPH + H+ (R03192, EC 1.3.1.98). Catalysed by UDP-N-acetylmuramate dehydrogenase: RBRH_03323.
- D-Alanine <=> D-Alanyl-D-alanine. ATP + 2 D-Alanine <=> ADP + Orthophosphate + D-Alanyl-D-alanine (R01150, EC 6.3.2.4). Catalysed by D-alanine-D-alanine ligase: RBRH_03254.
- trans,trans-Farnesyl diphosphate => di-trans,poly-cis-Undecaprenyl diphosphate. trans,trans-Farnesyl diphosphate + 8 Isopentenyl diphosphate <=> di-trans,poly-cis-Undecaprenyl diphosphate + 8 Diphosphate (R06447, EC 2.5.1.31). Catalysed by undecaprenyl diphosphate synthase: RBRH_03571.
- di-trans,poly-cis-Undecaprenyl diphosphate => di-trans,poly-cis-Undecaprenyl phosphate. di-trans,poly-cis-Undecaprenyl diphosphate + H2O <=> di-trans,poly-cis-Undecaprenyl phosphate + Orthophosphate (R05627, EC 3.6.1.27). Catalysed by undecaprenyl-diphosphatase: RBRH_01430, RBRH_03786; undecaprenyl-diphosphatase: RBRH_00542.

## Other genes on the map
- RBRH_00133: Multimodular transpeptidase-transglycosylase PBP 1A [K05366; EC 2.4.99.28, 3.4.16.4]
- RBRH_02330: Multimodular transpeptidase-transglycosylase PBP 1A [K05366; EC 2.4.99.28, 3.4.16.4]
- RBRH_02668: Multimodular transpeptidase-transglycosylase PBP 1A [K05366; EC 2.4.99.28, 3.4.16.4]
- RBRH_03257: Cell division protein ftsW [K03588; EC 2.4.99.28]
- RBRH_02245: Rod shape-determining protein rodA [K05837; EC 2.4.99.28]
- RBRH_02244: Cell elongation specific D,D-transpeptidase [K05515; EC 3.4.16.4]
- RBRH_03090: Division specific D,D-transpeptidase / Cell division protein ftsI [K03587; EC 3.4.16.4]
- RBRH_03262: Division specific D,D-transpeptidase / Cell division protein ftsI [K03587; EC 3.4.16.4]
- RBRH_02218: D-alanyl-D-alanine serine-type carboxypeptidase (EC 3.4.16.4) [K07258; EC 3.4.16.4]
- RBRH_01303: D-alanyl-meso-diaminopimelate endopeptidase (EC 3.4.-.-) [K07259; EC 3.4.16.4, 3.4.21.-]

## Compounds on the reference map, across all species
UDP-N-acetyl-alpha-D-glucosamine; D-Alanine; trans,trans-Farnesyl diphosphate; UDP-N-acetylmuramoyl-L-alanyl-D-glutamate; D-Alanyl-D-alanine; UDP-N-acetylmuramate; UDP-N-acetylmuramoyl-L-alanine; di-trans,poly-cis-Undecaprenyl diphosphate; UDP-N-acetyl-3-(1-carboxyvinyl)-D-glucosamine; UDPMurNAc(oyl-L-Ala-D-gamma-Glu-L-Lys-D-Ala-D-Ala); MurAc(oyl-L-Ala-D-gamma-Glu-L-Lys-D-Ala-D-Ala)-diphospho-undecaprenol; UDP-N-acetylmuramoyl-L-alanyl-gamma-D-glutamyl-meso-2,6-diaminopimelate; UDP-N-acetylmuramoyl-L-alanyl-D-glutamyl-6-carboxy-L-lysyl-D-alanyl-D-alanine; UDP-N-acetylmuramoyl-L-alanyl-gamma-D-glutamyl-L-lysine; Undecaprenyl-diphospho-N-acetylmuramoyl-(N-acetylglucosamine)-L-alanyl-gamma-D-glutamyl-L-lysyl-D-alanyl-D-alanine; Undecaprenyl-diphospho-N-acetylmuramoyl-(N-acetylglucosamine)-L-alanyl-D-isoglutaminyl-L-lysyl-D-alanyl-D-alanine; Undecaprenyl-diphospho-N-acetylmuramoyl-(N-acetylglucosamine)-L-alanyl-D-isoglutaminyl-L-lysyl-(glycyl)5-D-alanyl-D-alanine; Crosslinked peptidoglycan; Undecaprenyl-diphospho-N-acetylmuramoyl-L-alanyl-D-glutamyl-meso-2,6-diaminopimeloyl-D-alanyl-D-alanine; Undecaprenyl-diphospho-N-acetylmuramoyl-(N-acetylglucosamine)-L-alanyl-D-glutamyl-meso-2,6-diaminopimeloyl-D-alanyl-D-alanine; Undecaprenyl-diphospho-N-acetylmuramoyl-(N-acetylglucosamine)-L-alanyl-D-isoglutaminyl-L-lysyl-(glycyl)-D-alanyl-D-alanine; Undecaprenyl-diphospho-N-acetylmuramoyl-(N-acetylglucosamine)-L-alanyl-D-isoglutaminyl-L-lysyl-(glycyl)3-D-alanyl-D-alanine; Undecaprenyl-diphospho-N-acetylmuramoyl-(N-acetylglucosamine)-L-alanyl-gamma-D-glutamyl-L-lysyl-(L-alanyl-L-alanyl)-D-alanyl-D-alanine; Undecaprenyl-diphospho-N-acetylmuramoyl-(N-acetylglucosamine)-L-alanyl-gamma-D-glutamyl-L-lysyl-(L-alanyl)-D-alanyl-D-alanine; di-trans,poly-cis-Undecaprenyl phosphate; di-trans,poly-cis-Undecaprenol; UDP-N-acetyl-alpha-D-muramoyl-L-alanyl-L-glutamate

Name of this pathway: Peptidoglycan biosynthesis - Mycetohabitans rhizoxinica
KEGG pathway brh00550
Class: Metabolism > Glycan biosynthesis and metabolism

Peptidoglycan is a macromolecule made of long aminosugar strands cross-linked by short peptides. It forms the cell wall in bacteria surrounding the cytoplasmic membrane. The glycan strands are typically comprised of repeating N-acetylglucosamine (GlcNAc) and N-acetylmuramic acid (MurNAc) disaccharides. Each MurNAc is linked to a peptide of three to five amino acid residues. Disaccharide subunits are first assembled on the cytoplasmic side of the bacterial membrane on a polyisoprenoid anchor (lipid I and II). Polymerization of disaccharide subunits by transglycosylases and cross-linking of glycan strands by transpeptidases occur on the other side of the membrane. Bacterial cell wall biosynthesis inhibitors form a major class of antibiotics.

## Related pathways
- D-Amino acid metabolism; Amino sugar and nucleotide sugar metabolism; Terpenoid backbone biosynthesis
